Pathway: Riboflavin metabolism - Xylophilus rhododendri
KEGG pathway xyk00740
Organism: Xylophilus rhododendri (Prokaryotes > Bacteria > Betaproteobacteria > Xylophilus)
The steps and any description are KEGG's general ones. This genome's genes are matched to them by orthology.
Class: Metabolism > Metabolism of cofactors and vitamins

Riboflavin biosynthesis, plants and bacteria, GTP => riboflavin/FMN/FAD (module M00125, complete in this genome)
Step 1: GTP => 2,5-Diamino-6-(5-phospho-D-ribosylamino)pyrimidin-4(3H)-one. GTP + 4 H2O <=> Formate + 2,5-Diamino-6-(5-phospho-D-ribosylamino)pyrimidin-4(3H)-one + 2 Orthophosphate (R00425, EC 3.5.4.25). Catalysed by 3,4-dihydroxy 2-butanone 4-phosphate synthase / GTP cyclohydrolase II: ribB (GT347_00640).
Step 2: 2,5-Diamino-6-(5-phospho-D-ribosylamino)pyrimidin-4(3H)-one => 5-Amino-6-(5'-phosphoribosylamino)uracil. 2,5-Diamino-6-(5-phospho-D-ribosylamino)pyrimidin-4(3H)-one + H2O <=> 5-Amino-6-(5'-phosphoribosylamino)uracil + Ammonia (R03459, EC 3.5.4.26). Catalysed by diaminohydroxyphosphoribosylaminopyrimidine deaminase / 5-amino-6-(5-phosphoribosylamino)uracil reductase: GT347_00630.
Step 3: 5-Amino-6-(5'-phosphoribosylamino)uracil => 5-Amino-6-(5'-phospho-D-ribitylamino)uracil. 5-Amino-6-(5'-phospho-D-ribitylamino)uracil + NADP+ <=> 5-Amino-6-(5'-phosphoribosylamino)uracil + NADPH + H+ (R03458, EC 1.1.1.193). Catalysed by diaminohydroxyphosphoribosylaminopyrimidine deaminase / 5-amino-6-(5-phosphoribosylamino)uracil reductase: GT347_00630.
Step 4: 5-Amino-6-(5'-phospho-D-ribitylamino)uracil => 5-Amino-6-(1-D-ribitylamino)uracil. 5-Amino-6-(5'-phospho-D-ribitylamino)uracil + H2O <=> 5-Amino-6-(1-D-ribitylamino)uracil + Orthophosphate (R07280, EC 3.1.3.104). Catalysed by FMN hydrolase / 5-amino-6-(5-phospho-D-ribitylamino)uracil phosphatase: GT347_00720.
Step 5: New starting compound: D-Ribulose 5-phosphate => L-3,4-Dihydroxybutan-2-one 4-phosphate. D-Ribulose 5-phosphate <=> L-3,4-Dihydroxybutan-2-one 4-phosphate + Formate (R07281, EC 4.1.99.12). Catalysed by 3,4-dihydroxy 2-butanone 4-phosphate synthase / GTP cyclohydrolase II: ribB.
Step 6: 5-Amino-6-(1-D-ribitylamino)uracil + L-3,4-Dihydroxybutan-2-one 4-phosphate => 6,7-Dimethyl-8-(D-ribityl)lumazine. 5-Amino-6-(1-D-ribitylamino)uracil + L-3,4-Dihydroxybutan-2-one 4-phosphate <=> 6,7-Dimethyl-8-(D-ribityl)lumazine + 2 H2O + Orthophosphate (R04457, EC 2.5.1.78). Catalysed by 6,7-dimethyl-8-ribityllumazine synthase: GT347_00645, GT347_26355.
Step 7: 6,7-Dimethyl-8-(D-ribityl)lumazine => Riboflavin. 2 6,7-Dimethyl-8-(D-ribityl)lumazine <=> Riboflavin + 5-Amino-6-(1-D-ribitylamino)uracil (R00066, EC 2.5.1.9). Catalysed by riboflavin synthase: GT347_00635.
Step 8: Riboflavin => FMN. ATP + Riboflavin <=> ADP + FMN (R00549, EC 2.7.1.26). Catalysed by riboflavin kinase / FMN adenylyltransferase: GT347_21150.
Step 9: FMN => FAD. ATP + FMN <=> Diphosphate + FAD (R00161, EC 2.7.7.2). Catalysed by riboflavin kinase / FMN adenylyltransferase: GT347_21150.

Further reactions
  FMN => Riboflavin. FMN + H2O <=> Riboflavin + Orthophosphate (R00548, EC 3.1.3.102). Catalysed by FMN hydrolase / 5-amino-6-(5-phospho-D-ribitylamino)uracil phosphatase: GT347_00720.
  Reduced FMN => Dimethylbenzimidazole. Reduced FMN + Oxygen <=> Dimethylbenzimidazole + D-Erythrose 4-phosphate + H2O (R09083, EC 1.13.11.79). Catalysed by 5,6-dimethylbenzimidazole synthase: bluB (GT347_08685).
  FMN => Reduced FMN. Reduced FMN + NADP+ <=> FMN + NADPH + H+ (R05706, EC 1.5.1.38). Catalysed by FMN reductase: msuE (GT347_26840).
  Dimethylallyl diphosphate => Dimethylallyl phosphate. Dimethylallyl diphosphate + H2O <=> Dimethylallyl phosphate + Orthophosphate (R12896, EC 3.6.1.-). Catalysed by ADP-ribose diphosphatase: GT347_26260.

Modules complete in this genome
  Riboflavin biosynthesis, plants and bacteria, GTP => riboflavin/FMN/FAD (M00125)
